Organism: Citrullus lanatus

Inferred computationally, by protein orthology, from the curated rice pathway; names of forms and residue numbers follow that pathway's proteins.

Steps (the source gives no order):

Step 1: Vesicular trafficking of PT2
Equation: Homologues of PT8 [endoplasmic reticulum lumen] => Homologues of PT8 [plasma membrane]
Where:
  Homologues of PT8 = any of Cla021523, Cla005963, Cla013958, Cla007583, Cla021522, Cla004225, Cla005984

Step 2: Vesicular trafficking of PT8
Equation: Homologues of PT8 [endoplasmic reticulum lumen] => Homologues of PT8 [plasma membrane]

Participating genes (7): Cla004225, Cla005963, Cla005984, Cla007583, Cla013958, Cla021522, Cla021523

Name of the pathway: Response to phosphate deficiency
Plant Reactome R-CLA-9031225; GO: phosphate ion homeostasis (GO:0055062)

Parent pathway: Responses to stimuli: abiotic stimuli and stresses